# Solute transport > carrier-mediated transport > DMT superfamily > NST-TPT group > phosphometabolite transporter (KVAG)

Organism: Fragaria vesca
Source: MapMan bin assignment (PLAZA 5.0)

Genes assigned to this bin (1):
- FvH4_2g26800

Identifier: 24.2.1.1.2
Parent bin: Solute transport > carrier-mediated transport > DMT superfamily > NST-TPT group
